Oxytocin signaling pathway - Tachyglossus aculeatus (Australian echidna)
KEGG pathway tacu04921
Organism: Tachyglossus aculeatus (Australian echidna) (Eukaryotes > Animals > Mammals > Monotremata)
Projected from a reference pathway through KEGG orthologs, so not all of it need apply to this organism.
Only part of this genome's gene assignments is listed here.
Class: Organismal Systems > Endocrine system

[Interactions and regulation (reference wiring, genes placed by orthology)]
MAP2K5 activates MAPK7 by phosphorylation.
MAPK7 induces expression of PTGS2, MEF2C, JUN, CCND1, FOS and ELK1.
OXT activates OXTR.
OXTR activates GNAQ, GNAI1 group (GNAI1, GNAI3, GNAI2, GNAO1) and CACNA1C group (CACNA1C, CACNA1D, CACNA1F, CACNA1S, CACNB1, CACNB2, CACNA2D1, CACNA2D2, CACNA2D3, CACNA2D4, CACNG1, CACNG2, CACNG3, CACNG4, CACNG6, CACNG7, CACNG8).
OXTR indirectly activates RHOA/119929709 [RHOA].
GNAQ activates HRAS/KRAS/NRAS and PLCB2 group (PLCB2, PLCB1, PLCB4, PLCB3).
GNAQ inhibits KCNJ2/KCNJ14/119942191 [KCNJ12_18].
HRAS/KRAS/NRAS activates RAF1.
RAF1 activates MAP2K1/MAP2K2 by phosphorylation.
MAP2K1/MAP2K2 activates MAPK3 by phosphorylation.
MAPK3 activates PLA2G4F group (PLA2G4F, PLA2G4D, PLA2G4E, PLA2G4A, PLA2G4C, 119920908 [PLA2G4]) by phosphorylation.
MAPK3 induces expression of PTGS2, MEF2C, JUN, CCND1, FOS and ELK1.
PLA2G4F group activates Arachidonate.
PLCB2 group activates Diacylglycerol and D-myo-Inositol 1,4,5-trisphosphate.
D-myo-Inositol 1,4,5-trisphosphate activates ITPR1/ITPR2/ITPR3.
Diacylglycerol activates PRKCA/PRKCB/PRKCG.
PRKCA/PRKCB/PRKCG activates 119927012 [CD38] and EEF2K.
PRKCA/PRKCB/PRKCG activates RAF1 by phosphorylation.
119927012 [CD38] activates Cyclic ADP-ribose.
Cyclic ADP-ribose activates TRPM2 and RYR1/RYR2/RYR3.
EEF2K inhibits 119946732 [EEF2] by phosphorylation.
RHOA/119929709 [RHOA] activates ROCK1/ROCK2.
ROCK1/ROCK2 inhibits PPP1CB group (PPP1CB, PPP1CC, PPP1CA, PPP1R12A, PPP1R12B) by phosphorylation.
PPP1CB group activates MYL9/119933362 [MYL6] by dephosphorylation.
GNAI1 group activates KCNJ3 group (KCNJ3, KCNJ6, KCNJ9, KCNJ5).
GNAI1 group inhibits ADCY1 group (ADCY1, ADCY2, ADCY3, ADCY4, ADCY5, ADCY6, ADCY7, ADCY8, ADCY9).
GNAI1 group indirectly activates PLCB2 group, PIK3CG/PIK3R6/PIK3R5 and SRC.
ADCY1 group activates 3',5'-Cyclic AMP.
3',5'-Cyclic AMP activates PRKACB/PRKACA.
PIK3CG/PIK3R6/PIK3R5 indirectly activates EGFR.
EGFR indirectly activates MAPK3.
MAPK3 induces expression of CDKN1A.
PLCB2 group indirectly activates EGFR.
SRC indirectly activates EGFR.
Calcium cation activates PRKCA/PRKCB/PRKCG and CALM1 group (CALM1, CALM2, CALM3, CALML4, 119920928 [CALM], 119921013 [CALM]).
CALM1 group activates PPP3CB group (PPP3CB, PPP3CC, PPP3CA, PPP3R1), CAMKK2, CAMK1D group (CAMK1D, CAMK1G, CAMK1, CAMK2A, CAMK2G, CAMK2B, CAMK2D, CAMK4, 119919524 [CAMK4]) and MYLK/MYLK3/MYLK4.
PPP3CB group activates NFATC1 group (NFATC1, NFATC2, NFATC3, NFATC4) by dephosphorylation.
NFATC1 group induces expression of PTGS2, RGS2 and RCAN1.
CAMK1D group activates NOS3.
NOS3 activates Nitric oxide.
Nitric oxide activates GUCY1A1 group (GUCY1A1, GUCY1A2, GUCY1B1, 119941412 [GUCY1B]).
GUCY1A1 group activates 3',5'-Cyclic GMP.
CAMKK2 activates PRKAA1 group (PRKAA1, PRKAA2, PRKAB2, PRKAB1, PRKAG3, PRKAG1, PRKAG2).
MYLK/MYLK3/MYLK4 activates MYL9/119933362 [MYL6] by phosphorylation.
NPPB/NPPA activates NPR1/NPR2/119947870 [NPR2].
NPR1/NPR2/119947870 [NPR2] activates 3',5'-Cyclic GMP.
ACTG1 group (ACTG1, ACTL8, ACTB, 119946230 [ACTB_G1]) binds MYL9/119933362 [MYL6].

[Genes]
MYLK (119932324): myosin-light-chain kinase [K00907; EC 2.7.11.18]
MYLK3 (119934990): myosin-light-chain kinase [K00907; EC 2.7.11.18]
MYLK4 (119946660): myosin-light-chain kinase [K00907; EC 2.7.11.18]
119927012: ADP-ribosyl cyclase 1 [K01242; EC 3.2.2.6, 2.4.99.20]
119920928: calmodulin [K02183]
119921013: calmodulin [K02183]
CALM1 (119927533): calmodulin [K02183]
CALM2 (119932203): calmodulin [K02183]
CALM3 (119945714): calmodulin [K02183]
CALML4 (119945936): calmodulin [K02183]
PRKCA (119937530): classical protein kinase C alpha type [K02677; EC 2.7.11.13]
HRAS (119943939): GTPase HRas [K02833]
119946732: elongation factor 2-like [K03234]
OXTR (119950471): oxytocin receptor [K04229]
PRKACB (119927388): protein kinase A [K04345; EC 2.7.11.11]
PRKACA (119950232): protein kinase A [K04345; EC 2.7.11.11]
PPP3CB (119925901): serine/threonine-protein phosphatase 2B catalytic subunit [K04348; EC 3.1.3.16]
PPP3CC (119928491): serine/threonine-protein phosphatase 2B catalytic subunit [K04348; EC 3.1.3.16]
PPP3CA (119947579): serine/threonine-protein phosphatase 2B catalytic subunit [K04348; EC 3.1.3.16]
EGFR (119940123): epidermal growth factor receptor [K04361; EC 2.7.10.1]
RAF1 (119950321): RAF proto-oncogene serine/threonine-protein kinase [K04366; EC 2.7.11.1]
MAP2K1 (119946061): mitogen-activated protein kinase kinase 1 [K04368; EC 2.7.12.2]
MAP2K2 (119949207): mitogen-activated protein kinase kinase 2 [K04369; EC 2.7.12.2]
MAPK3 (119942057): mitogen-activated protein kinase 1/3 [K04371; EC 2.7.11.24]
ELK1 (119929980): ETS domain-containing protein Elk-1 [K04375]
FOS (119925518): proto-oncogene protein c-fos [K04379]
NFATC1 (119949374): nuclear factor of activated T-cells, cytoplasmic 1 [K04446]
JUN (119933602): transcription factor AP-1 [K04448]
MEF2C (119944746): MADS-box transcription enhancer factor 2C [K04454]
MAP2K5 (119946009): mitogen-activated protein kinase kinase 5 [K04463; EC 2.7.12.2]
MAPK7 (119942315): mitogen-activated protein kinase 7 [K04464; EC 2.7.11.24]
CCND1 (119943621): G1/S-specific cyclin-D1 [K04503]
119929709: Ras homolog gene family, member A [K04513]
RHOA (119950347): Ras homolog gene family, member A [K04513]
ROCK1 (119945401): Rho-associated protein kinase 1 [K04514; EC 2.7.11.39]
CAMK2A (119919699): calcium/calmodulin-dependent protein kinase (CaM kinase) II [K04515; EC 2.7.11.17]
CAMK2G (119925404): calcium/calmodulin-dependent protein kinase (CaM kinase) II [K04515; EC 2.7.11.17]
CAMK2B (119935067): calcium/calmodulin-dependent protein kinase (CaM kinase) II [K04515; EC 2.7.11.17]
CAMK2D (119935597): calcium/calmodulin-dependent protein kinase (CaM kinase) II [K04515; EC 2.7.11.17]
GNAO1 (119934006): guanine nucleotide-binding protein G(o) subunit alpha [K04534]
GNAI1 (119920815): guanine nucleotide-binding protein G(i) subunit alpha [K04630]
GNAI3 (119930569): guanine nucleotide-binding protein G(i) subunit alpha [K04630]
GNAI2 (119950279): guanine nucleotide-binding protein G(i) subunit alpha [K04630]
GNAQ (119947837): guanine nucleotide-binding protein G(q) subunit alpha [K04634]
CACNA1C (119946470): voltage-dependent calcium channel L type alpha-1C [K04850]
CACNA1D (119919957): voltage-dependent calcium channel L type alpha-1D [K04851]
CACNA1F (119929550): voltage-dependent calcium channel L type alpha-1F [K04853]
CACNA1S (119930412): voltage-dependent calcium channel L type alpha-1S [K04857]
CACNA2D1 (119920772): voltage-dependent calcium channel alpha-2/delta-1 [K04858]
CACNA2D2 (119949148): voltage-dependent calcium channel alpha-2/delta-2 [K04859]
CACNA2D3 (119950352): voltage-dependent calcium channel alpha-2/delta-3 [K04860]
CACNA2D4 (119946441): voltage-dependent calcium channel alpha-2/delta-4 [K04861]
CACNB1 (119934073): voltage-dependent calcium channel beta-1 [K04862]
CACNB2 (119936306): voltage-dependent calcium channel beta-2 [K04863]
CACNG1 (119937779): voltage-dependent calcium channel gamma-1 [K04866]
CACNG2 (119937035): voltage-dependent calcium channel gamma-2 [K04867]
CACNG3 (119942397): voltage-dependent calcium channel gamma-3 [K04868]
CACNG4 (119937642): voltage-dependent calcium channel gamma-4 [K04869]
CACNG6 (119933578): voltage-dependent calcium channel gamma-6 [K04871]
CACNG7 (119933236): voltage-dependent calcium channel gamma-7 [K04872]
CACNG8 (119932874): voltage-dependent calcium channel gamma-8 [K04873]
ITPR1 (119950461): inositol 1,4,5-triphosphate receptor type 1 [K04958]
ITPR2 (119940443): inositol 1,4,5-triphosphate receptor type 2 [K04959]
ITPR3 (119930914): inositol 1,4,5-triphosphate receptor type 3 [K04960]
RYR1 (119946168): ryanodine receptor 1 [K04961]
RYR2 (119940762): ryanodine receptor 2 [K04962]
RYR3 (119921043): ryanodine receptor 3 [K04963]
TRPM2 (119930561): transient receptor potential cation channel subfamily M member 2 [K04977; EC 3.6.1.13]
KCNJ2 (119937728): potassium inwardly-rectifying channel subfamily J member 2 [K04996]
KCNJ3 (119932254): potassium inwardly-rectifying channel subfamily J member 3 [K04997]
KCNJ5 (119935218): potassium inwardly-rectifying channel subfamily J member 5 [K04999]
KCNJ6 (119940366): potassium inwardly-rectifying channel subfamily J member 6 [K05000]
KCNJ9 (119947126): potassium inwardly-rectifying channel subfamily J member 9 [K05002]
119942191: potassium inwardly-rectifying channel subfamily J member 12/18 [K05005]
KCNJ14 (119933323): potassium inwardly-rectifying channel subfamily J member 14 [K05007]
OXT (119926955): oxytocin-neurophysin 1 [K05243]
ACTG1 (119923464): (RefSeq) actin, cytoplasmic 2 [K05692]
ACTL8 (119928891): (RefSeq) actin-like protein 8 [K05692]
ACTB (119941909): (RefSeq) actin, cytoplasmic 1 [K05692]
119946230: actin, cytoplasmic type 5 [K05692]
SRC (119931526): tyrosine-protein kinase Src [K05704; EC 2.7.10.2]
PLCB2 (119920804): phosphatidylinositol phospholipase C, beta [K05858; EC 3.1.4.11]
PLCB1 (119932112): phosphatidylinositol phospholipase C, beta [K05858; EC 3.1.4.11]
PLCB4 (119932274): phosphatidylinositol phospholipase C, beta [K05858; EC 3.1.4.11]
PLCB3 (119943647): phosphatidylinositol phospholipase C, beta [K05858; EC 3.1.4.11]
119919524: calcium/calmodulin-dependent protein kinase IV [K05869; EC 2.7.11.17]
CAMK4 (119948853): calcium/calmodulin-dependent protein kinase IV [K05869; EC 2.7.11.17]
PPP3R1 (119932375): serine/threonine-protein phosphatase 2B regulatory subunit [K06268]
PPP1CB (119932602): (RefSeq) serine/threonine-protein phosphatase PP1-beta catalytic subunit isoform X1 [K06269; EC 3.1.3.16]
PPP1CC (119942089): (RefSeq) serine/threonine-protein phosphatase PP1-gamma catalytic subunit isoform X1 [K06269; EC 3.1.3.16]
PPP1CA (119943508): (RefSeq) LOW QUALITY PROTEIN: serine/threonine-protein phosphatase PP1-alpha catalytic subunit [K06269; EC 3.1.3.16]
PPP1R12A (119936784): protein phosphatase 1 regulatory subunit 12A [K06270]
CDKN1A (119930620): cyclin-dependent kinase inhibitor 1A [K06625]
PRKAA1 (119925438): 5'-AMP-activated protein kinase, catalytic alpha subunit [K07198; EC 2.7.11.31]
PRKAA2 (119933098): 5'-AMP-activated protein kinase, catalytic alpha subunit [K07198; EC 2.7.11.31]
PRKAB2 (119938054): 5'-AMP-activated protein kinase, regulatory beta subunit [K07199]
PRKAB1 (119942280): 5'-AMP-activated protein kinase, regulatory beta subunit [K07199]
PRKAG3 (119925891): 5'-AMP-activated protein kinase, regulatory gamma subunit [K07200]
PRKAG1 (119933126): 5'-AMP-activated protein kinase, regulatory gamma subunit [K07200]
PRKAG2 (119936342): 5'-AMP-activated protein kinase, regulatory gamma subunit [K07200]
CAMKK2 (119941978): calcium/calmodulin-dependent protein kinase kinase 2 [K07359; EC 2.7.11.17]
KRAS (119948840): GTPase KRas [K07827]
NRAS (119930533): GTPase NRas [K07828]
ADCY1 (119940015): adenylate cyclase 1 [K08041; EC 4.6.1.1]
ADCY2 (119948923): adenylate cyclase 2 [K08042; EC 4.6.1.1]
ADCY3 (119949275): adenylate cyclase 3 [K08043; EC 4.6.1.1]
ADCY4 (119920895): adenylate cyclase 4 [K08044; EC 4.6.1.1]
ADCY5 (119932261): adenylate cyclase 5 [K08045; EC 4.6.1.1]
ADCY6 (119933229): adenylate cyclase 6 [K08046; EC 4.6.1.1]
ADCY7 (119934308): adenylate cyclase 7 [K08047; EC 4.6.1.1]
ADCY8 (119940268): adenylate cyclase 8 [K08048; EC 4.6.1.1]
ADCY9 (119942302): adenylate cyclase 9 [K08049; EC 4.6.1.1]
EEF2K (119941815): elongation factor 2 kinase [K08292; EC 2.7.11.20]
CAMK1D (119920779): calcium/calmodulin-dependent protein kinase I [K08794; EC 2.7.11.17]
CAMK1G (119930954): calcium/calmodulin-dependent protein kinase I [K08794; EC 2.7.11.17]
CAMK1 (119950540): calcium/calmodulin-dependent protein kinase I [K08794; EC 2.7.11.17]
PTGS2 (119938395): prostaglandin-endoperoxide synthase 2 [K11987; EC 1.14.99.1]
GUCY1A1 (119935675): guanylate cyclase soluble subunit alpha [K12318; EC 4.6.1.2]
GUCY1A2 (119941298): guanylate cyclase soluble subunit alpha [K12318; EC 4.6.1.2]
GUCY1B1 (119935629): guanylate cyclase soluble subunit beta [K12319; EC 4.6.1.2]
119941412: guanylate cyclase soluble subunit beta [K12319; EC 4.6.1.2]
NPR1 (119947358): atrial natriuretic peptide receptor 1 [K12323; EC 4.6.1.2]
NPR2 (119922887): atrial natriuretic peptide receptor 2 [K12324; EC 4.6.1.2]
119947870: atrial natriuretic peptide receptor 2 [K12324; EC 4.6.1.2]
PPP1R12B (119930503): protein phosphatase 1 regulatory subunit 12B [K12329]
NPPB (119928642): natriuretic peptide A [K12334]
NPPA (119928714): natriuretic peptide A [K12334]
119933362: myosin light polypeptide 6-like [K12751]
MYL9 (119931660): myosin regulatory light chain 9 [K12755]
NOS3 (119936164): nitric-oxide synthase, endothelial [K13242; EC 1.14.13.39]
PLA2G4F (119920853): cytosolic phospholipase A2 [K16342; EC 3.1.1.4]
PLA2G4D (119920854): cytosolic phospholipase A2 [K16342; EC 3.1.1.4]
PLA2G4E (119920855): cytosolic phospholipase A2 [K16342; EC 3.1.1.4]
119920908: cytosolic phospholipase A2 [K16342; EC 3.1.1.4]
PLA2G4A (119938570): cytosolic phospholipase A2 [K16342; EC 3.1.1.4]
PLA2G4C (119945983): cytosolic phospholipase A2 [K16342; EC 3.1.1.4]
NFATC2 (119931467): nuclear factor of activated T-cells, cytoplasmic 2 [K17332]
NFATC3 (119950048): nuclear factor of activated T-cells, cytoplasmic 3 [K17333]
NFATC4 (119920929): nuclear factor of activated T-cells, cytoplasmic 4 [K17334]
ROCK2 (119932513): Rho-associated protein kinase 2 [K17388; EC 2.7.11.39]
RCAN1 (119945255): calcipressin-1 [K17901]
RGS2 (119938329): regulator of G-protein signaling 2 [K18154]
PRKCB (119941816): classical protein kinase C beta type [K19662; EC 2.7.11.13]
PRKCG (119933556): classical protein kinase C gamma type [K19663; EC 2.7.11.13]
PIK3CG (119921019): phosphatidylinositol-4,5-bisphosphate 3-kinase catalytic subunit gamma [K21289; EC 2.7.1.153]
PIK3R6 (119922056): phosphoinositide-3-kinase regulatory subunit 5/6 [K21290]
PIK3R5 (119922066): phosphoinositide-3-kinase regulatory subunit 5/6 [K21290]
